Alginate biosynthesis in Keratinibaculum paraultunense

Class: Glycan biosynthesis. Proteins placed by automatic annotation (unreviewed entries).

Other members. Genes: EDD65_11136 (A0A4R3KTB2)
